Pyrimidine catabolism in Paeniclostridium sordellii R32921
Subsystem of AGORA2 Paeniclostridium sordellii R32921, a genome-scale metabolic model of Paeniclostridium sordellii R32921, version 2.01. It holds 12 reactions and 12 genes.
Reactions are grouped by the subsystem they have in other AGORA2 strains.

1. Cytosine Deaminase (CSND), EC 3.5.4.1
   cytosine + H2O + H+ => Ammonium + uracil  (cytoplasm)
   Genes: Paeniclostridium_sordellii_R32921__.RAST.CDS.989 or Paeniclostridium_sordellii_R32921__.RAST.CDS.1888

2. Pyrimidine-Nucleoside Phosphorylase (Uracil) (PYNP2r), EC 2.4.2.2, 2.4.2.3
   phosphate + Uridine <=> alpha-D-Ribose 1-phosphate + uracil  (cytoplasm)
   Genes: Paeniclostridium_sordellii_R32921__.RAST.CDS.219 or Paeniclostridium_sordellii_R32921__.RAST.CDS.1015 or Paeniclostridium_sordellii_R32921__.RAST.CDS.1415

3. pyrimidine nucleoside phosphorylase cytosine (PYNP1r), EC 2.4.2.2
   cytosine + alpha-D-Ribose 1-phosphate <=> Cytidine + phosphate  (cytoplasm)
   Genes: Paeniclostridium_sordellii_R32921__.RAST.CDS.1015 or Paeniclostridium_sordellii_R32921__.RAST.CDS.219

4. Cytidine Deaminase (CYTD), EC 3.5.4.5
   Cytidine + H2O + H+ => Ammonium + Uridine  (cytoplasm)
   Genes: Paeniclostridium_sordellii_R32921__.RAST.CDS.2399

5. DCMP Deaminase (DCMPDA), EC 3.5.4.12
   dCMP + H2O + H+ <=> dUMP + Ammonium  (cytoplasm)
   Genes: Paeniclostridium_sordellii_R32921__.RAST.CDS.983

6. 5-Nucleotidase (dUMP) (NTD1), EC 3.1.3.5, 3.1.3.89
   dUMP + H2O => Deoxyuridine + phosphate  (cytoplasm)
   Genes: Paeniclostridium_sordellii_R32921__.RAST.CDS.982

7. Deoxycytidine Deaminase (DCYTD), EC 3.5.4.5
   Deoxycytidine + H2O + H+ => Deoxyuridine + Ammonium  (cytoplasm)
   Genes: Paeniclostridium_sordellii_R32921__.RAST.CDS.2399

8. Dihydropyrimidinase (5, 6-Dihydrouracil) (DHPM1), EC 3.5.2.2
   5,6-dihydrouracil + H2O => N-carbamoyl-beta-alaninate + H+  (cytoplasm)
   Genes: Paeniclostridium_sordellii_R32921__.RAST.CDS.2743

9. Dihydropyrimidinase (Dihydrothymine) (DHPM2), EC 3.5.2.2
   5,6-dihydrothymine + H2O => 3-Ureidoisobutyrate + H+  (cytoplasm)
   Genes: Paeniclostridium_sordellii_R32921__.RAST.CDS.2743

10. DUTP Diphosphatase (DUTPDP), EC 3.6.1.-, 3.6.1.23, 3.6.1.9
   dUTP + H2O => dUMP + H+ + Diphosphate  (cytoplasm)
   Genes: Paeniclostridium_sordellii_R32921__.RAST.CDS.2959 or Paeniclostridium_sordellii_R32921__.RAST.CDS.1483

11. 5-Methylcytosine aminohydrolase (MCSNAH1r), EC 3.5.4.1
   5-Methylcytosine + H2O + H+ => Ammonium + Thymine  (cytoplasm)
   Genes: Paeniclostridium_sordellii_R32921__.RAST.CDS.989 or Paeniclostridium_sordellii_R32921__.RAST.CDS.1888

12. P1,P4-Bis(5-nucleosyl)-tetraphosphate nucleotidohydrolase (UP4GH), EC 3.6.1.17
   H2O + P1,P4-Bis(5-uridyl) tetraphosphate; UppppU <=> 2 H+ + UMP + UTP  (cytoplasm)
   Genes: Paeniclostridium_sordellii_R32921__.RAST.CDS.2408

Genes: Paeniclostridium_sordellii_R32921__.RAST.CDS.989, Paeniclostridium_sordellii_R32921__.RAST.CDS.1888, Paeniclostridium_sordellii_R32921__.RAST.CDS.2399, Paeniclostridium_sordellii_R32921__.RAST.CDS.983, Paeniclostridium_sordellii_R32921__.RAST.CDS.2743, Paeniclostridium_sordellii_R32921__.RAST.CDS.2959, Paeniclostridium_sordellii_R32921__.RAST.CDS.1483, Paeniclostridium_sordellii_R32921__.RAST.CDS.982, Paeniclostridium_sordellii_R32921__.RAST.CDS.1015, Paeniclostridium_sordellii_R32921__.RAST.CDS.219, Paeniclostridium_sordellii_R32921__.RAST.CDS.1415, Paeniclostridium_sordellii_R32921__.RAST.CDS.2408